Organism: Brucella cytisi. Proteins placed by automatic annotation (unreviewed entries).

Member: ureidoglycolate lyase (EC 4.3.2.3). Genes: allA (BLA27_23250, A0A1J6HF47)
  (S)-ureidoglycolate = urea + glyoxylate [RHEA:11304]

Pathway: (S)-allantoin degradation (nitrogen metabolism) in Brucella cytisi.
